Fatty acid biosynthesis in Thermanaerothrix daxensis

Class: Lipid metabolism. Proteins placed by automatic annotation (unreviewed entries).

Other members. Genes: acpP (SE15_05360, A0A0P6Y6H6)
